Organism: Cenchrus purpureus
Source: MapMan bin assignment (PLAZA 5.0)

Genes assigned to this bin (3):
- GWHGAORA048848
- GWHGAORA006827
- GWHGAORA048979

MapMan bin: Protein translocation > chloroplast > thylakoid membrane SRP insertion system > TIC-to-SRP handover factor (LTD)
Identifier: 23.1.7.1
Parent bin: Protein translocation > chloroplast > thylakoid membrane SRP insertion system
